UMP biosynthesis via de novo pathway in Pseudovibrio axinellae

Class: Pyrimidine metabolism. Proteins placed by automatic annotation (unreviewed entries).

Sub-pathway: (S)-dihydroorotate from bicarbonate
Step 1 of 3: carbamoyl-phosphate synthase (glutamine-hydrolyzing) (EC 6.3.5.5); glutaminase (EC 3.5.1.2). Genes: carA (PsAD2_00851, A0A166AU45)
  hydrogencarbonate + L-glutamine + 2 ATP + H2O = carbamoyl phosphate + L-glutamate + 2 ADP + phosphate + 2 H(+) [RHEA:18633]
  L-glutamine + H2O = L-glutamate + NH4(+) [RHEA:15889]
Step 1 of 3: carbamoyl-phosphate synthase (glutamine-hydrolyzing) (EC 6.3.5.5); carbamoyl-phosphate synthase (ammonia) (EC 6.3.4.16). Genes: carB (PsAD2_00854, A0A166AU50)
  hydrogencarbonate + L-glutamine + 2 ATP + H2O = carbamoyl phosphate + L-glutamate + 2 ADP + phosphate + 2 H(+) [RHEA:18633]
  hydrogencarbonate + NH4(+) + 2 ATP = carbamoyl phosphate + 2 ADP + phosphate + 2 H(+) [RHEA:18029]
Step 2 of 3: aspartate carbamoyltransferase (EC 2.1.3.2). Genes: pyrB (PsAD2_04217, A0A165TW51)
  carbamoyl phosphate + L-aspartate = N-carbamoyl-L-aspartate + phosphate + H(+) [RHEA:20013]
Step 3 of 3: dihydroorotase (EC 3.5.2.3). Genes: pyrC_1 (PsAD2_01976, A0A165YTM7)
  (S)-dihydroorotate + H2O = N-carbamoyl-L-aspartate + H(+) [RHEA:24296]

Sub-pathway: orotate from (S)-dihydroorotate (quinone route)
Step 1 of 1: dihydroorotate dehydrogenase (quinone) (EC 1.3.5.2). Genes: pyrD (PsAD2_02423, A0A165YJY6)
  (S)-dihydroorotate + a quinone = orotate + a quinol [RHEA:30187]

Sub-pathway: UMP from orotate
Step 1 of 2: orotate phosphoribosyltransferase (EC 2.4.2.10). Genes: pyrE_3 (PsAD2_04705, A0A165SXM9), pyrE_1 (PsAD2_01977, A0A165YTN8)
  orotidine 5'-phosphate + diphosphate = orotate + 5-phospho-alpha-D-ribose 1-diphosphate [RHEA:10380]
Step 2 of 2: orotidine-5'-phosphate decarboxylase (EC 4.1.1.23). Genes: pyrF (PsAD2_01923, A0A165ZA37)
  orotidine 5'-phosphate + H(+) = UMP + CO2 [RHEA:11596]
